Organism: Oryza brachyantha
Source: MapMan bin assignment (PLAZA 5.0)

LRR-domain (7):
- LOC102699644 (pollen-specific leucine-rich repeat extensin-like protein 4)
- OB01G15070
- LOC102722357 (pollen-specific leucine-rich repeat extensin-like protein 3)
- OB11G26380
- OB03G44120
- LOC102720868 (leucine-rich repeat extensin-like protein 6)
- OB05G15000

Glycosylation (3):
OB07G26130, LOC102706084, LOC102714240

MapMan bin: Cell wall organisation > cell wall proteins > hydroxyproline-rich glycoprotein activities > extensin activities
Identifier: 21.4.1.3
Parent bin: Cell wall organisation > cell wall proteins > hydroxyproline-rich glycoprotein activities
Child terms with annotated genes: Cell wall organisation > cell wall proteins > hydroxyproline-rich glycoprotein activities > extensin activities > LRR-domain extensin (7); Cell wall organisation > cell wall proteins > hydroxyproline-rich glycoprotein activities > extensin activities > extensin glycosylation (3)
